Organism: Colletotrichum sojae. Proteins placed by automatic annotation (unreviewed entries).

Other members. Genes: CSOJ01_08256 (A0A8H6J780)

Pathway: 7,8-dihydroneopterin triphosphate biosynthesis (cofactor biosynthesis) in Colletotrichum sojae.
